MapMan bin: Chromatin organisation > post-translational histone modification > histone deacetylation > HD1 histone deacetylase family > class-I histone deacetylase activities > HDA9-PWR deacetylation complex > component HOS15
Species: Trifolium pratense
Database: MapMan bin assignment (PLAZA 5.0)
Identifier: 12.3.2.1.1.1.3
Parent bin: Chromatin organisation > post-translational histone modification > histone deacetylation > HD1 histone deacetylase family > class-I histone deacetylase activities > HDA9-PWR deacetylation complex

Genes assigned to this bin (2):
- TPR.G23895
- TPR.G26905
